A KEGG organism pathway
Organism: Cervus canadensis (wapiti) (Eukaryotes > Animals > Mammals > Artiodactyla)
Derived from the reference map by orthology, which does not show that the pathway is active here.

Interactions and regulation (reference wiring, genes placed by orthology):
  TNFSF10 activates 122432087 [TNFRSF10A_B]/122432089 [TNFRSF10A_B].
  122432087 [TNFRSF10A_B]/122432089 [TNFRSF10A_B] activates FADD.
  FADD activates CASP8.
  CASP8 activates CASP6, CASP3, CASP7 and BID.
  CASP6 inhibits LMNA/LMNB1/LMNB2 and ACTB/ACTG1.
  CASP7 inhibits PARP1 group (PARP1, PARP2, PARP3, PARP4, 122443738 [PARP1], 122424372 [PARP3_4]) and ACTB/ACTG1.
  CASP3 inhibits SPTAN1, PARP1 group, DFFA and ACTB/ACTG1.
  FASLG activates FAS.
  FAS activates FADD and DAXX.
  DAXX activates MAP3K5.
  MAP3K5 activates MAPK10/MAPK9/MAPK8 by phosphorylation.
  MAPK10/MAPK9/MAPK8 inhibits BCL2L1/122441342 [BCL2L1]/122449331 [BCL2L1] and BCL2 by phosphorylation.
  MAPK10/MAPK9/MAPK8 activates BID.
  MAPK10/MAPK9/MAPK8 activates BAD, JUN and FOS by phosphorylation.
  BAD inhibits BCL2.
  BCL2 inhibits BAX and BAK1.
  BCL2L1/122441342 [BCL2L1]/122449331 [BCL2L1] inhibits BAX and BAK1.
  FOS induces expression of TP53, FAS, FASLG and BCL2L11.
  JUN induces expression of TP53, FAS, FASLG and BCL2L11.
  CFLAR inhibits CASP8.
  The complex of TRAF2 + ERN1 activates MAP3K5.
  EIF2AK3 phosphorylates EIF2S1/122440684 [EIF2S1].
  EIF2S1/122440684 [EIF2S1] activates ATF4/122444829 [ATF4].
  ATF4/122444829 [ATF4] induces expression of DDIT3.
  DDIT3 indirectly inhibits BCL2L1/122441342 [BCL2L1]/122449331 [BCL2L1] and BCL2.
  Calcium cation activates CAPN1/CAPN2/122435630 [CAPN1].
  CAPN1/CAPN2/122435630 [CAPN1] activates 122449999 [CASP12].
  122449999 [CASP12] activates CASP3 and CASP7.
  122419670 [GZMB] group (122419670 [GZMB], 122419671 [GZMB], 122455089 [GZMB], 122455090 [GZMB], 122455092 [GZMB], 122455194 [GZMB], 122455234 [GZMB], 122455266 [GZMB]) inhibits TUBA8 group (TUBA8, TUBA1B, TUBAL3, 122422249 [TUBA], 122426544 [TUBA], 122426664 [TUBA], 122427612 [TUBA], 122427613 [TUBA], 122427692 [TUBA], 122455068 [TUBA], 122455101 [TUBA]), MCL1, LMNA/LMNB1/LMNB2, PARP1 group and DFFA.
  122419670 [GZMB] group activates CASP3, CASP7, CASP8 and BID.
  TNF activates TNFRSF1A.
  TNFRSF1A activates the complex of FADD + TRADD and the complex of TRAF2 + RIPK1 + TRADD.
  The complex of FADD + TRADD activates CASP8.
  TRAF2 activates DAB2IP and MAP3K14.
  DAB2IP activates MAP3K5.
  MAP3K14 activates CHUK/IKBKB/IKBKG by phosphorylation.
  CHUK/IKBKB/IKBKG phosphorylates NFKBIA.
  NFKBIA dissociates from NFKB1/RELA.
  NFKB1/RELA induces expression of PTPN13, CFLAR, BIRC2 group (BIRC2, BIRC3, XIAP, BIRC5), GADD45G/GADD45A/GADD45B, TRAF1/TRAF2, BCL2L1/122441342 [BCL2L1]/122449331 [BCL2L1] and BCL2A1.
  The complex of CASP2 + PIDD1 activates BID.
  CTSB group (CTSB, CTSC, CTSD, CTSF, CTSH, CTSK, CTSL, CTSV, CTSO, CTSS, CTSW, CTSZ) inhibits BCL2L1/122441342 [BCL2L1]/122449331 [BCL2L1], BCL2 and BIRC2 group.
  CTSB group activates BID.
  BIRC2 group inhibits CASP9, CASP3 and CASP7.
  CASP9 inhibits PARP1 group.
  CASP9 activates CASP6, CASP3 and CASP7.
  MCL1 inhibits BCL2L11.
  BCL2L11 inhibits BCL2L1/122441342 [BCL2L1]/122449331 [BCL2L1] and BCL2.
  BCL2L11 activates BAX.
  DIABLO inhibits BIRC2 group.
  122450607 [SEPT4] inhibits BIRC2 group.
  HTRA2 inhibits BIRC2 group.
  ATM activates TP53 by phosphorylation.
  TP53 induces expression of BAK1, BAX, PIDD1, BID, APAF1, FAS, 122432087 [TNFRSF10A_B]/122432089 [TNFRSF10A_B], BBC3 and PMAIP1.
  PMAIP1 inhibits BCL2 and BCL2L1/122441342 [BCL2L1]/122449331 [BCL2L1].
  BBC3 inhibits BCL2 and BCL2L1/122441342 [BCL2L1]/122449331 [BCL2L1].
  122432475 [CYC] group (122432475 [CYC], 122434040 [CYC], 122435448 [CYC], 122436938 [CYC], 122438479 [CYC], 122440592 [CYC], 122443337 [CYC], 122444772 [CYC], 122453615 [CYC], 122454513 [CYC]) activates CASP9.
  122432475 [CYC] group binds APAF1.
  APAF1 activates CASP9.
  NGF activates NTRK1.
  NTRK1 indirectly activates PIK3CA group (PIK3CA, PIK3CD, PIK3R3, PIK3R2, PIK3R1, 122445271 [PIK3CA_B_D]) and HRAS group (HRAS, KRAS, NRAS, 122446047 [KRAS]).
  HRAS group activates RAF1.
  RAF1 activates MAP2K1 group (MAP2K1, 122440231 [MAP2K2], 122440910 [MAP2K2], 122446062 [MAP2K2]) by phosphorylation.
  MAP2K1 group activates MAPK3/MAPK1/122447261 [ERK] by phosphorylation.
  MAPK3/MAPK1/122447261 [ERK] indirectly induces expression of BCL2.
  PIK3CA group activates Phosphatidylinositol-3,4,5-trisphosphate.
  Phosphatidylinositol-3,4,5-trisphosphate activates PDPK1.
  PDPK1 activates AKT2/AKT3/AKT1 by phosphorylation.
  AKT2/AKT3/AKT1 inhibits BAD by phosphorylation.
  AKT2/AKT3/AKT1 activates CHUK/IKBKB/IKBKG by phosphorylation.
  122439278 [IL3] activates IL3RA/CSF2RB.
  IL3RA/CSF2RB activates HRAS group.
  IL3RA/CSF2RB indirectly activates PIK3CA group.

Genes:
  122419670: mast cell protease 1A-like [K01353; EC 3.4.21.79]
  122419671: mast cell protease 1A-like [K01353; EC 3.4.21.79]
  BCL2A1 (122419711): bcl-2-related protein A1 [K02162]
  AKT2 (122420500): RAC-beta serine/threonine-protein kinase [K04456; EC 2.7.11.1]
  BAX (122421035): apoptosis regulator BAX isoform X1 [K02159]
  BBC3 (122421529): bcl-2-binding component 3 isoform X1 [K10132]
  TRADD (122421734): tumor necrosis factor receptor type 1-associated DEATH domain protein isoform X1 [K03171]
  CASP6 (122422049): caspase-6 isoform X1 [K04396; EC 3.4.22.59]
  NFKB1 (122422050): nuclear factor NF-kappa-B p105 subunit isoform X1 [K02580]
  122422249: tubulin alpha-1B chain-like [K07374]
  BID (122423034): BH3-interacting domain death agonist isoform X1 [K04726]
  ATF4 (122423084): cyclic AMP-dependent transcription factor ATF-4 [K04374]
  TNFRSF1A (122423229): tumor necrosis factor receptor superfamily member 1A isoform X1 [K03158]
  APAF1 (122423286): apoptotic protease-activating factor 1 isoform X1 [K02084]
  CSF2RB (122423625): cytokine receptor common subunit beta [K04738]
  ITPR2 (122423671): inositol 1,4,5-trisphosphate receptor type 2 isoform X1 [K04959]
  KRAS (122423876): GTPase KRas isoform X1 [K07827]
  TUBA8 (122423885): tubulin alpha-8 chain [K07374]
  DIABLO (122424014): diablo homolog, mitochondrial [K10522]
  ITPR1 (122424343): inositol 1,4,5-trisphosphate receptor type 1 isoform X1 [K04958]
  122424372: protein mono-ADP-ribosyltransferase PARP3-like [K10798; EC 2.4.2.-]
  PARP3 (122424697): protein mono-ADP-ribosyltransferase PARP3 isoform X1 [K10798; EC 2.4.2.-]
  RAF1 (122425059): RAF proto-oncogene serine/threonine-protein kinase isoform X1 [K04366; EC 2.7.11.1]
  PMAIP1 (122425792): phorbol-12-myristate-13-acetate-induced protein 1 [K10131]
  BCL2 (122425862): apoptosis regulator Bcl-2 isoform X1 [K02161]
  CFLAR (122426204): CASP8 and FADD-like apoptosis regulator isoform X1 [K04724]
  122426544: tubulin alpha-4A chain [K07374]
  CASP8 (122426570): caspase-8 [K04398; EC 3.4.22.61]
  122426664: tubulin alpha-1D chain [K07374]
  DDIT3 (122427416): DNA damage-inducible transcript 3 protein [K04452]
  TUBA1B (122427610): tubulin alpha-1B chain [K07374]
  122427612: tubulin alpha-1A chain [K07374]
  122427613: tubulin alpha-1C chain isoform X1 [K07374]
  122427692: tubulin alpha-1B chain isoform X1 [K07374]
  PTPN13 (122428337): tyrosine-protein phosphatase non-receptor type 13 isoform X1 [K02374]
  MAPK10 (122428339): mitogen-activated protein kinase 10 isoform X1 [K04440; EC 2.7.11.24]
  DAXX (122429095): death domain-associated protein 6 [K02308]
  RIPK1 (122429455): receptor-interacting serine/threonine-protein kinase 1 [K02861; EC 2.7.11.1]
  TNF (122430072): tumor necrosis factor [K03156]
  ITPR3 (122430147): inositol 1,4,5-trisphosphate receptor type 3 [K04960]
  BAK1 (122430151): bcl-2 homologous antagonist/killer [K14021]
  HRAS (122430591): GTPase HRas isoform X1 [K02833]
  RELA (122430633): transcription factor p65 isoform X1 [K04735]
  BAD (122430652): bcl2-associated agonist of cell death [K02158]
  PIDD1 (122430907): p53-induced death domain-containing protein 1 isoform X1 [K10130]
  CTSD (122430930): cathepsin D isoform X1 [K01379; EC 3.4.23.5]
  CAPN1 (122430944): calpain-1 catalytic subunit isoform X1 [K01367; EC 3.4.22.52]
  FADD (122431085): FAS-associated death domain protein [K02373]
  CTSW (122431142): cathepsin W [K08569; EC 3.4.22.-]
  CTSF (122431174): cathepsin F isoform X1 [K01373; EC 3.4.22.41]
  CTSC (122431180): dipeptidyl peptidase 1 isoform X1 [K01275; EC 3.4.14.1]
  CTSL (122431848): procathepsin L [K01365; EC 3.4.22.15]
  NTRK1 (122431869): high affinity nerve growth factor receptor isoform X1 [K03176; EC 2.7.10.1]
  TRAF1 (122431882): TNF receptor-associated factor 1 isoform X1 [K03172]
  CTSV (122431933): cathepsin L2 isoform X1 [K01365; EC 3.4.22.15]
  GADD45G (122432031): growth arrest and DNA damage-inducible protein GADD45 gamma [K04402]
  122432087: tumor necrosis factor receptor superfamily member 10A-like isoform X1 [K04722]
  122432089: tumor necrosis factor receptor superfamily member 10A-like isoform X1 [K04722]
  LMNA (122432097): lamin [K12641]
  CASP3 (122432443): caspase-3 isoform X1 [K02187; EC 3.4.22.56]
  122432475: cytochrome c-like [K08738]
  IKBKB (122432633): inhibitor of nuclear factor kappa-B kinase subunit beta isoform X1 [K07209; EC 2.7.11.10]
  PDPK1 (122432732): 3-phosphoinositide-dependent protein kinase 1 [K06276; EC 2.7.11.1]
  ACTB (122432952): actin, cytoplasmic 1 [K05692]
  MAPK3 (122433033): mitogen-activated protein kinase 3 [K04371; EC 2.7.11.24]
  MAP3K5 (122433913): mitogen-activated protein kinase kinase kinase 5 [K04426; EC 2.7.11.25]
  122434040: cytochrome c [K08738]
  MCL1 (122434328): induced myeloid leukemia cell differentiation protein Mcl-1 [K02539]
  CTSS (122434353): cathepsin S [K01368; EC 3.4.22.27]
  IL3RA (122434356): interleukin-3 receptor subunit alpha isoform X1 [K04737]
  CTSK (122434369): cathepsin K [K01371; EC 3.4.22.38]
  IKBKG (122434540): NF-kappa-B essential modulator isoform X1 [K07210]
  XIAP (122434599): E3 ubiquitin-protein ligase XIAP [K04725; EC 2.3.2.27]
  122435448: cytochrome c [K08738]
  122435630: calpain-1 catalytic subunit [K01367; EC 3.4.22.52]
  NGF (122435827): beta-nerve growth factor isoform X1 [K02582]
  NRAS (122435924): GTPase NRas [K07828]
  AIFM1 (122436016): apoptosis-inducing factor 1, mitochondrial [K04727; EC 1.-.-.-]
  GADD45A (122436847): growth arrest and DNA damage-inducible protein GADD45 alpha [K04402]
  JUN (122436906): transcription factor AP-1 [K04448]
  122436938: cytochrome c-like [K08738]
  PIK3R3 (122437038): phosphatidylinositol 3-kinase regulatory subunit gamma isoform X1 [K02649]
  BIRC5 (122437556): baculoviral IAP repeat-containing protein 5 [K08731]
  ACTG1 (122438358): actin, cytoplasmic 2 [K05692]
  122438479: cytochrome c [K08738]
  CASP2 (122438770): caspase-2 [K02186; EC 3.4.22.55]
  122439278: interleukin-3-like [K04736]
  ERN1 (122439524): serine/threonine-protein kinase/endoribonuclease IRE1 isoform X1 [K08852; EC 2.7.11.1, 3.1.26.-]
  LMNB1 (122440108): lamin-B1 isoform X1 [K07611]
  LMNB2 (122440178): lamin-B2 [K07611]
  GADD45B (122440181): growth arrest and DNA damage-inducible protein GADD45 beta [K04402]
  122440231: dual specificity mitogen-activated protein kinase kinase 2-like [K04369; EC 2.7.12.2]
  MAP3K14 (122440265): mitogen-activated protein kinase kinase kinase 14 [K04466; EC 2.7.11.25]
  MAPK9 (122440572): mitogen-activated protein kinase 9 isoform X1 [K04440; EC 2.7.11.24]
  122440592: cytochrome c [K08738]
  122440684: LOW QUALITY PROTEIN: eukaryotic translation initiation factor 2 subunit 1-like [K03237]
  PIK3R2 (122440740): LOW QUALITY PROTEIN: phosphatidylinositol 3-kinase regulatory subunit beta [K02649]
  122440910: dual specificity mitogen-activated protein kinase kinase 2-like [K04369; EC 2.7.12.2]
  BCL2L11 (122441336): bcl-2-like protein 11 isoform X1 [K16341]
  122441342: bcl-2-like protein 1 [K04570]
  HTRA2 (122441473): serine protease HTRA2, mitochondrial [K08669; EC 3.4.21.108]
  EIF2AK3 (122441770): eukaryotic translation initiation factor 2-alpha kinase 3 [K08860; EC 2.7.11.1]
  DAB2IP (122442108): disabled homolog 2-interacting protein isoform X1 [K19901]
  SPTAN1 (122442224): spectrin alpha chain, non-erythrocytic 1 isoform X1 [K06114]
  ENDOG (122442234): endonuclease G, mitochondrial [K01173]
  TRAF2 (122442423): TNF receptor-associated factor 2 [K03173; EC 2.3.2.27]
  MAP2K1 (122443062): dual specificity mitogen-activated protein kinase kinase 1 isoform X1 [K04368; EC 2.7.12.2]
  PARP2 (122443322): poly [ADP-ribose] polymerase 2 [K10798, K28005; EC 2.4.2.-, 2.4.2.30]
  122443337: cytochrome c-like [K08738]
  122443738: poly [ADP-ribose] polymerase 1 [K24070; EC 2.4.2.30]
  EIF2S1 (122443773): eukaryotic translation initiation factor 2 subunit 1 [K03237]
  FOS (122443873): proto-oncogene C-Fos [K04379]
  122444772: cytochrome c-like [K08738]
  122444829: cyclic AMP-dependent transcription factor ATF-4 [K04374]
  PIK3CA (122444906): phosphatidylinositol 4,5-bisphosphate 3-kinase catalytic subunit alpha isoform [K00922; EC 2.7.1.153]
  TNFSF10 (122444929): tumor necrosis factor ligand superfamily member 10 isoform X1 [K04721]
  122445271: phosphatidylinositol 4 [K00922; EC 2.7.1.153]
  TP53 (122445826): cellular tumor antigen P53 [K04451]
  CHUK (122446045): inhibitor of nuclear factor kappa-B kinase subunit alpha isoform X1 [K04467; EC 2.7.11.10]
  122446047: GTPase KRas [K07827]
  122446062: LOW QUALITY PROTEIN: dual specificity mitogen-activated protein kinase kinase 2-like [K04369; EC 2.7.12.2]
  FAS (122446181): tumor necrosis factor receptor superfamily member 6 isoform X1 [K04390]
  CASP7 (122446263): caspase-7 isoform X1 [K04397; EC 3.4.22.60]
  MAPK8 (122446321): mitogen-activated protein kinase 8 isoform X1 [K04440; EC 2.7.11.24]
  PRF1 (122446598): perforin-1 [K07818]
  122447261: mitogen-activated protein kinase 1-like [K04371; EC 2.7.11.24]
  PARP4 (122447299): protein mono-ADP-ribosyltransferase PARP4 [K10798; EC 2.4.2.-]
  TUBAL3 (122448202): tubulin alpha chain-like 3 isoform X1 [K07374]
  CTSZ (122448259): cathepsin Z [K08568; EC 3.4.18.1]
  BCL2L1 (122448845): bcl-2-like protein 1 [K04570]
  122449331: bcl-2-like protein 1 [K04570]
  BIRC2 (122449723): baculoviral IAP repeat-containing protein 2 isoform X1 [K16060]
  BIRC3 (122449787): baculoviral IAP repeat-containing protein 3 [K16060]
  122449999: LOW QUALITY PROTEIN: inactive caspase-12-like [K04741; EC 3.4.22.-]
  ATM (122450584): serine-protein kinase ATM isoform X1 [K04728; EC 2.7.11.1]
  122450607: septin-4 isoform X1 [K16943]
  PIK3CD (122451688): phosphatidylinositol 4,5-bisphosphate 3-kinase catalytic subunit delta isoform isoform X1 [K00922; EC 2.7.1.153]
  DFFB (122451825): DNA fragmentation factor subunit beta isoform X1 [K02311; EC 3.-.-.-]
  DFFA (122451831): DNA fragmentation factor subunit alpha [K02310]
  PARP1 (122452045): poly [ADP-ribose] polymerase 1 [K24070; EC 2.4.2.30]
  CASP9 (122452241): caspase-9 [K04399; EC 3.4.22.62]
  CAPN2 (122452395): calpain-2 catalytic subunit [K03853; EC 3.4.22.53]
  FASLG (122452409): tumor necrosis factor ligand superfamily member 6 [K04389]
  AKT3 (122452448): RAC-gamma serine/threonine-protein kinase isoform X1 [K04456; EC 2.7.11.1]
  CTSB (122452915): cathepsin B isoform X1 [K01363; EC 3.4.22.1]
  122453615: cytochrome c [K08738]
  CTSO (122453623): cathepsin O [K01374; EC 3.4.22.42]
  122454513: cytochrome c-like [K08738]
  PIK3R1 (122454626): phosphatidylinositol 3-kinase regulatory subunit alpha isoform X1 [K02649]
  CTSH (122454810): pro-cathepsin H [K01366; EC 3.4.22.16]
  122455068: tubulin alpha-3 chain isoform X1 [K07374]
  122455089: mast cell protease 1A-like [K01353; EC 3.4.21.79]
  122455090: mast cell protease 1A-like [K01353; EC 3.4.21.79]
  122455092: mast cell protease 3-like [K01353; EC 3.4.21.79]
  122455101: tubulin alpha-3 chain [K07374]
  AKT1 (122455107): RAC-alpha serine/threonine-protein kinase [K04456; EC 2.7.11.1]
  122455194: granzyme B-like [K01353; EC 3.4.21.79]
  122455234: mast cell protease 1A-like isoform X1 [K01353; EC 3.4.21.79]
  122455266: duodenase-1-like isoform X1 [K01353; EC 3.4.21.79]
  NFKBIA (122455294): NF-kappa-B inhibitor alpha [K04734]
  MAPK1 (122455309): mitogen-activated protein kinase 1 [K04371; EC 2.7.11.24]

Compounds on the reference map, across all species:
Hydrogen peroxide; Calcium cation; Sphingosine; Phosphatidylinositol-3,4,5-trisphosphate

The pathway described above: Apoptosis - Cervus canadensis (wapiti)
KEGG pathway ccad04210
Class: Cellular Processes > Cell growth and death

Apoptosis is a genetically programmed process for the elimination of damaged or redundant cells by activation of caspases (aspartate-specific cysteine proteases). The onset of apoptosis is controlled by numerous interrelating processes. The 'extrinsic' pathway involves stimulation of members of the tumor necrosis factor (TNF) receptor subfamily, such as TNFRI, CD95/Fas or TRAILR (death receptors), located at the cell surface, by their specific ligands, such as TNF-alpha, FasL or TRAIL, respectively. The 'intrinsic' pathway is activated mainly by non-receptor stimuli, such as DNA damage, ER stress, metabolic stress, UV radiation or growth-factor deprivation. The central event in the 'intrinsic' pathway is the mitochondrial outer membrane permeabilization (MOMP), which leads to the release of cytochrome c. These two pathways converge at the level of effector caspases, such as caspase-3 and caspase-7. The third major pathway is initiated by the constituents of cytotoxic granules (e.g. Perforin and Granzyme B) that are released by CTLs (cytotoxic T-cells) and NK (natural killer) cells. Granzyme B, similarly to the caspases, cleaves its substrates after aspartic acid residues, suggesting that this protease has the ability to activate members of the caspase family directly. It is the balance between the pro-apoptotic and anti-apoptotic signals that eventually determines whether cells will undergo apoptosis, survive or proliferate. TNF family of ligands activates anti-apoptotic or cell-survival signals as well as apoptotic signals. NGF and Interleukin-3 promotes the survival, proliferation and differentiation of neurons or hematopoietic cells, respectively. Withdrawal of these growth factors leads to cell death, as described above.

Related pathways:
  MAPK signaling pathway; Calcium signaling pathway; NF-kappa B signaling pathway; p53 signaling pathway; Protein processing in endoplasmic reticulum; PI3K-Akt signaling pathway; Natural killer cell mediated cytotoxicity; TNF signaling pathway
